# Phytohormone action > abscisic acid > perception and signalling > perception modulator (SOAR)

Organism: Arabidopsis thaliana
Source: MapMan bin assignment (MapMan store resource 532)

Genes assigned to this bin (1):
- AT5G11310 (Pentatricopeptide repeat (PPR) superfamily protein)

Identifier: 11.1.2.7
Parent bin: Phytohormone action > abscisic acid > perception and signalling
